Exchange and demand reactions in Methanosarcina mazei S-6
Subsystem of KBase model GCF_000970205.1, a genome-scale metabolic model of Methanosarcina mazei S-6. It holds 58 reactions.

Boundary reactions, extracellular space, leaves the system: Arsenate; Gly-Gln; Butyro-betaine; CO2; Gly-Tyr; Gly-Phe; ARSENOBETAINE; ala-L-asp-L; BET; Gly-Cys; ala-L-glu-L; Gly-Leu; L-Lysine; Nitrate; Hg2+; gly-glu-L; met-L-ala-L; Ala-His; L-Tryptophan; Gly-Met; Taurine; Cys-Gly; ala-L-Thr-L; crotonobetaine; L-Glutamine; Ala-Gln; Cd2+; Arsenite; gly-pro-L; L-alanylglycine; Ala-Leu; BIOT; gly-asn-L; L-Glutamate; gly-asp-L; PPi; Pb; L-Proline.

Boundary reactions, extracellular space, both ways: Fe2+; Co2+; Zn2+; Mg; Cl-; Mn2+; fe3; D-Glucose; NH3; Na+; Phosphate; Ca2+; K+; O2; H+; H2O; Cu2+; Sulfate.

Boundary reactions, cytosol, leaves the system: glycogen(n-1); Biomass.